Organism: Pisum sativum
Source: MapMan bin assignment (PLAZA 5.0)

Genes assigned to this bin (1):
- Psat0s921g0240

MapMan bin: Cytoskeleton organisation > actin and tubulin folding > CCT chaperonin folding complex > subunit eta (CCT7)
Identifier: 20.3.1.7
Parent bin: Cytoskeleton organisation > actin and tubulin folding > CCT chaperonin folding complex
